UDP-alpha-D-xylose biosynthesis in Flavobacterium psychrophilum JIP02/86

Class: Nucleotide-sugar biosynthesis. Proteins placed by automatic annotation (unreviewed entries).

Other members. Genes: FP2477 (A6H2F6)
